# Cutin, suberine and wax biosynthesis - Corallococcus exiguus
KEGG pathway cexi00073
Organism: Corallococcus exiguus (Prokaryotes > Bacteria > Myxococcota > Corallococcus)
The steps and any description are KEGG's general ones. This genome's genes are matched to them by orthology.
Class: Metabolism > Lipid metabolism

Reactions
* Long-chain acyl-CoA + Primary alcohol => Wax ester. Long-chain acyl-CoA + Long-chain alcohol <=> CoA + Wax ester (R13459, EC 2.3.1.75). Catalysed by wax synthase / diacylglycerol O-acyltransferase: ACN6A2_11775.
* Long-chain acyl-CoA => Long-chain alcohol. Long-chain acyl-CoA + 2 NADPH + 2 H+ <=> Long-chain alcohol + 2 NADP+ + CoA (R10104, EC 1.2.1.84). Catalysed by alcohol-forming fatty acyl-CoA reductase: ACN6A2_33250.
